GMP biosynthesis in Corynebacterium cystitidis DSM 20524

Class: Purine metabolism. Proteins placed by automatic annotation (unreviewed entries).

Sub-pathway: GMP from XMP (L-Gln route)
Step 1 of 1: GMP synthase (glutamine-hydrolyzing) (EC 6.3.5.2). Genes: guaA (SAMN05661109_00702, A0A1H9QXG4)
  XMP + L-glutamine + ATP + H2O = GMP + L-glutamate + AMP + diphosphate + 2 H(+) [RHEA:11680]
